Pathway: Biosynthesis of siderophore group nonribosomal peptides - Yersinia ruckeri YRB
KEGG pathway yru01053
Organism: Yersinia ruckeri YRB (Prokaryotes > Bacteria > Enterobacteria > Yersinia)
The steps and any description are KEGG's general ones. This genome's genes are matched to them by orthology.
Class: Metabolism > Metabolism of terpenoids and polyketides

[Reactions]
* Chorismate <=> Isochorismate (R01717, EC 5.4.4.2). Catalysed by isochorismate synthase: BD65_1341; menaquinone-specific isochorismate synthase: menF (BD65_832).
* Isochorismate => (2S,3S)-2,3-Dihydro-2,3-dihydroxybenzoate. Isochorismate + H2O <=> (2S,3S)-2,3-Dihydro-2,3-dihydroxybenzoate + Pyruvate (R03037, EC 3.3.2.1). Catalysed by bifunctional isochorismate lyase / aryl carrier protein: entB (BD65_1339).
* (2S,3S)-2,3-Dihydro-2,3-dihydroxybenzoate => 2,3-Dihydroxybenzoate. (2S,3S)-2,3-Dihydro-2,3-dihydroxybenzoate + NAD+ <=> 2,3-Dihydroxybenzoate + NADH + H+ (R01505, EC 1.3.1.28). Catalysed by 2,3-dihydro-2,3-dihydroxybenzoate dehydrogenase: BD65_1338.
* 2,3-Dihydroxybenzoate => Enterochelin. 6 ATP + 3 2,3-Dihydroxybenzoate + 3 L-Serine <=> Enterochelin + 6 AMP + 6 Diphosphate (R07644, EC 6.3.2.14). Catalysed by bifunctional isochorismate lyase / aryl carrier protein: entB; enterobactin synthetase component D / holo-[acyl-carrier protein] synthase: BD65_735; 2,3-dihydroxybenzoate---[aryl-carrier protein] ligase: BD65_1340.
